Pyruvate fermentation to lactate in Nyctibius grandis

Class: Fermentation. Proteins placed by automatic annotation (unreviewed entries).

Sub-pathway: (S)-lactate from pyruvate
Step 1 of 1: L-lactate dehydrogenase (EC 1.1.1.27). Genes: Ldha (NYCGRA_R09462, A0A7L2GHD2), Ldhb (NYCGRA_R03635, A0A7L2GUM5)
  (S)-lactate + NAD(+) = pyruvate + NADH + H(+) [RHEA:23444]
